Organism: Propionispira arboris. Proteins placed by automatic annotation (unreviewed entries).

Member: molybdopterin molybdotransferase (EC 2.10.1.1). Genes: SAMN05660742_10267 (A0A1H6V686), SAMN05660742_105131 (A0A1H6XHI6), SAMN05660742_105215 (A0A1H6XMU2), SAMN05660742_105130 (A0A1H6XP67), SAMN05660742_105216 (A0A1H6XZW8)
  adenylyl-molybdopterin + molybdate = Mo-molybdopterin + AMP + H(+) [RHEA:35047]
Member: GTP 3',8-cyclase (EC 4.1.99.22). Genes: moaA (SAMN05660742_105224, A0A1H6XNG8), SAMN05660742_105125 (A0A1H6XU74)
  GTP + AH2 + S-adenosyl-L-methionine = (8S)-3',8-cyclo-7,8-dihydroguanosine 5'-triphosphate + 5'-deoxyadenosine + L-methionine + A + H(+) [RHEA:49576]
Member: cyclic pyranopterin monophosphate synthase (EC 4.6.1.17). Genes: moaC (SAMN05660742_105223, A0A1H6Y0F1)
  (8S)-3',8-cyclo-7,8-dihydroguanosine 5'-triphosphate = cyclic pyranopterin phosphate + diphosphate [RHEA:49580]
Other members. Genes: SAMN05660742_10269 (A0A1H6UU86)

Pathway: molybdopterin biosynthesis (cofactor biosynthesis) in Propionispira arboris.
